One subsystem of Paraburkholderia_fungorum_MAG_07__testmultiplegenomes_RAST_fbamodel_SEED_model (TheMEMOLab/SalmonMicrobialGenomeAtlas_SMGA), a genome-scale metabolic model of Paraburkholderia fungorum: 14 reactions and 14 genes.
The model file names no subsystems; reactions are grouped by the subsystem or pathway that their identifiers have in BiGG, VMH, KEGG or MetaCyc, so a group may be only a fragment of its pathway.

reaction | equation | compartment | EC | gene rule | PMID
N-Acetyl-D-glucosamine-6-phosphate amidohydrolase | H2O + N-Acetyl-D-glucosamine 6-phosphate <=> Acetate + D-Glucosamine phosphate | cytosol_0 | 3.5.1.25 | Paraburkholderia_fungorum_MAG_07__testmultiplegenomes.RAST.CDS.5782 | -
D glucosamine 6 phosphate aminohydrolase ketol isomerizing | H2O + D-Glucosamine phosphate => NH3 + D-fructose-6-phosphate | cytosol_0 | 3.5.99.6 | Paraburkholderia_fungorum_MAG_07__testmultiplegenomes.RAST.CDS.5781 | -
D-Glucosamine 1-phosphate 1,6-phosphomutase | D-Glucosamine1-phosphate <=> D-Glucosamine phosphate | cytosol_0 | 5.4.2.10 | Paraburkholderia_fungorum_MAG_07__testmultiplegenomes.RAST.CDS.6651 | -
UDP-N-acetylmuramate:NADP+ oxidoreductase | NADP + UDP-MurNAc <=> NADPH + H+ + UDP-N-acetylglucosamine enolpyruvate | cytosol_0 | 1.1.1.158, 1.3.1.98 | Paraburkholderia_fungorum_MAG_07__testmultiplegenomes.RAST.CDS.6982 | -
chitobiose N acetylglucosaminohydrolase | H2O + Chitobiose => 2 N-Acetyl-D-glucosamine | cytosol_0 | 3.2.1.52 | Paraburkholderia_fungorum_MAG_07__testmultiplegenomes.RAST.CDS.6690 | -
rxn07473 | NAD + UDPglucuronate => NADH + CO2 + UDP-L-Ara4O | cytosol_0 | 1.1.1.305 | Paraburkholderia_fungorum_MAG_07__testmultiplegenomes.RAST.CDS.8069 | -
rxn07474 | L-Glutamate + UDP-L-Ara4O <=> 2-Oxoglutarate + UDP-L-Ara4N | cytosol_0 | 2.6.1.87, 2.6.1.92 | Paraburkholderia_fungorum_MAG_07__testmultiplegenomes.RAST.CDS.8066 | -
rxn07475 | 10-Formyltetrahydrofolate + UDP-L-Ara4N <=> H+ + Tetrahydrofolate + UDP-L-Ara4FN | cytosol_0 | 2.1.2.13 | Paraburkholderia_fungorum_MAG_07__testmultiplegenomes.RAST.CDS.8068 | -
Acetyl-CoA:D-glucosamine-1-phosphate N-acetyltransferase | Acetyl-CoA + D-Glucosamine1-phosphate => CoA + H+ + N-Acetyl-D-glucosamine1-phosphate | cytosol_0 | 2.3.1.157 | Paraburkholderia_fungorum_MAG_07__testmultiplegenomes.RAST.CDS.131 and Paraburkholderia_fungorum_MAG_07__testmultiplegenomes.RAST.CDS.131 | -
UTP:N-acetyl-alpha-D-glucosamine-1-phosphate uridylyltransferase | UTP + N-Acetyl-D-glucosamine1-phosphate => PPi + UDP-N-acetylglucosamine | cytosol_0 | 2.7.7.23 | Paraburkholderia_fungorum_MAG_07__testmultiplegenomes.RAST.CDS.131 and Paraburkholderia_fungorum_MAG_07__testmultiplegenomes.RAST.CDS.131 | -
UDP-N-acetyl-D-glucosamine 2-epimerase | H2O + UDP-N-acetylglucosamine => UDP + N-Acetyl-D-mannosamine | cytosol_0 | 3.2.1.183, 5.1.3.14 | Paraburkholderia_fungorum_MAG_07__testmultiplegenomes.RAST.CDS.1160 or Paraburkholderia_fungorum_MAG_07__testmultiplegenomes.RAST.CDS.8491 | -
UDP-N-acetyl-D-glucosamine 2-epimerase | UDP-N-acetylglucosamine <=> UDP-N-acetyl-D-mannosamine | cytosol_0 | 5.1.3.14 | Paraburkholderia_fungorum_MAG_07__testmultiplegenomes.RAST.CDS.8491 or Paraburkholderia_fungorum_MAG_07__testmultiplegenomes.RAST.CDS.1160 | -
UDP-N-acetyl-D-mannosamine:NAD+ 1-oxidoreductase | H2O + 2 NAD + UDP-N-acetyl-D-mannosamine <=> 2 NADH + 3 H+ + UDP-N-acetyl-D-mannosaminouronate | cytosol_0 | 1.1.1.-, 1.1.1.336 | Paraburkholderia_fungorum_MAG_07__testmultiplegenomes.RAST.CDS.8492 | -
Phosphoenolpyruvate UDP N acetyl D glucosamine 1 carboxyvinyl transferase | UDP-N-acetylglucosamine + Phosphoenolpyruvate => Phosphate + UDP-N-acetylglucosamine enolpyruvate | cytosol_0 | 2.5.1.7 | Paraburkholderia_fungorum_MAG_07__testmultiplegenomes.RAST.CDS.6129 or Paraburkholderia_fungorum_MAG_07__testmultiplegenomes.RAST.CDS.3482 | -

Genes: Paraburkholderia_fungorum_MAG_07__testmultiplegenomes.RAST.CDS.8066, Paraburkholderia_fungorum_MAG_07__testmultiplegenomes.RAST.CDS.1160, Paraburkholderia_fungorum_MAG_07__testmultiplegenomes.RAST.CDS.8491, Paraburkholderia_fungorum_MAG_07__testmultiplegenomes.RAST.CDS.5782, Paraburkholderia_fungorum_MAG_07__testmultiplegenomes.RAST.CDS.8492, Paraburkholderia_fungorum_MAG_07__testmultiplegenomes.RAST.CDS.5781, Paraburkholderia_fungorum_MAG_07__testmultiplegenomes.RAST.CDS.6982, Paraburkholderia_fungorum_MAG_07__testmultiplegenomes.RAST.CDS.6129, Paraburkholderia_fungorum_MAG_07__testmultiplegenomes.RAST.CDS.3482, Paraburkholderia_fungorum_MAG_07__testmultiplegenomes.RAST.CDS.6690, Paraburkholderia_fungorum_MAG_07__testmultiplegenomes.RAST.CDS.8069, Paraburkholderia_fungorum_MAG_07__testmultiplegenomes.RAST.CDS.131, Paraburkholderia_fungorum_MAG_07__testmultiplegenomes.RAST.CDS.6651, Paraburkholderia_fungorum_MAG_07__testmultiplegenomes.RAST.CDS.8068

Subsystem: Amino sugar and nucleotide sugar metabolism